Organism: Physcomitrella patens

Inferred computationally, by protein orthology, from the curated rice pathway; names of forms and residue numbers follow that pathway's proteins.

Steps:

Step 1. stachyose synthase
Inputs: galactinol + raffinose
Outputs: myo-inositol + stachyose
Location: cytosol
Catalysed by: Homologues of stachyose synthetase (LOC_Os07g10840), hydrolase activity, hydrolyzing O-glycosyl compounds (EC 3.2.1)
Where:
  galactinol = alpha-D-galactosyl-(1->3)-1D-myo-inositol
  Homologues of stachyose synthetase (LOC_Os07g10840) = any of LOC112285759, LOC112276063

Genes (2): LOC112276063, LOC112285759

These steps make up the pathway: Stachyose biosynthesis
Plant Reactome R-PPA-1119417; GO: stachyose biosynthetic process (GO:0033532)

Part of: Carbohydrate metabolism